A KEGG organism pathway
Organism: Mycolicibacterium fortuitum (Prokaryotes > Bacteria > Actinomycetota > Mycolicibacterium)
Projected from a reference pathway through KEGG orthologs, so not all of it need apply to this organism.

Reactions
  4-Methylbenzyl alcohol => p-Tolualdehyde. 4-Methylbenzyl alcohol + NAD+ <=> p-Tolualdehyde + NADH + H+ (R05282, EC 1.1.1.90). Catalysed by aryl-alcohol dehydrogenase: XA26_20320.
  2-Methylbenzyl alcohol => 2-Methylbenzaldehyde. 2-Methylbenzyl alcohol + NAD+ <=> 2-Methylbenzaldehyde + NADH + H+ (R05348, EC 1.1.1.90). Catalysed by aryl-alcohol dehydrogenase: XA26_20320.
  3-Methylbenzyl alcohol => 3-Methylbenzaldehyde. 3-Methylbenzyl alcohol + NAD+ <=> 3-Methylbenzaldehyde + NADH + H+ (R05347, EC 1.1.1.90). Catalysed by aryl-alcohol dehydrogenase: XA26_20320.
  2-Hydroxy-2,4-pentadienoate => 4-Hydroxy-2-oxopentanoate. 2-Hydroxy-2,4-pentadienoate + H2O <=> 4-Hydroxy-2-oxopentanoate (R02601, EC 4.2.1.80). Catalysed by 2-keto-4-pentenoate hydratase: XA26_08850, XA26_16920.
  4-Hydroxy-2-oxopentanoate => Pyruvate + Acetaldehyde. Acetaldehyde + Pyruvate <=> 4-Hydroxy-2-oxopentanoate (R00750, EC 4.1.3.39). Catalysed by 4-hydroxy 2-oxovalerate aldolase: XA26_08870, XA26_16940, XA26_21640.
  Acetaldehyde <=> Acetyl-CoA. Acetaldehyde + CoA + NAD+ <=> Acetyl-CoA + NADH + H+ (R00228, EC 1.2.1.10). Catalysed by acetaldehyde dehydrogenase: XA26_08860, XA26_16930, XA26_21650.
  2-Oxo-5-methyl-cis-muconate => 2-Hydroxy-cis-hex-2,4-dienoate. 2-Oxo-5-methyl-cis-muconate <=> 2-Hydroxy-cis-hex-2,4-dienoate + CO2 (R05374, EC 4.1.1.77). Catalysed by 2-oxo-3-hexenedioate decarboxylase: XA26_16790, XA26_16950.

The pathway described above: Xylene degradation - Mycolicibacterium fortuitum
KEGG pathway mft00622
Class: Metabolism > Xenobiotics biodegradation and metabolism
